Isopentenyl diphosphate biosynthesis via DXP pathway in Natronogracilivirga saccharolytica

Class: Isoprenoid biosynthesis. Proteins placed by automatic annotation (unreviewed entries).

Sub-pathway: isopentenyl diphosphate from 1-deoxy-D-xylulose 5-phosphate
Step 1 of 6: 1-deoxy-D-xylulose-5-phosphate reductoisomerase (EC 1.1.1.267). Genes: dxr (NATSA_07110, A0A8J7UTB0)
  2-C-methyl-D-erythritol 4-phosphate + NADP(+) = 1-deoxy-D-xylulose 5-phosphate + NADPH + H(+) [RHEA:13717]
Step 2 of 6: 2-C-methyl-D-erythritol 4-phosphate cytidylyltransferase (EC 2.7.7.60). Genes: ispD (NATSA_05045, A0A8J7RSA9)
  2-C-methyl-D-erythritol 4-phosphate + CTP + H(+) = 4-CDP-2-C-methyl-D-erythritol + diphosphate [RHEA:13429]
Step 3 of 6: 4-(cytidine 5'-diphospho)-2-C-methyl-D-erythritol kinase (EC 2.7.1.148). Genes: ispE (NATSA_02550, A0A8J7UUK1)
  4-CDP-2-C-methyl-D-erythritol + ATP = 4-CDP-2-C-methyl-D-erythritol 2-phosphate + ADP + H(+) [RHEA:18437]
Step 4 of 6: 2-C-methyl-D-erythritol 2,4-cyclodiphosphate synthase (EC 4.6.1.12). Genes: ispF (NATSA_05050, A0A8J7S4W1)
  4-CDP-2-C-methyl-D-erythritol 2-phosphate = 2-C-methyl-D-erythritol 2,4-cyclic diphosphate + CMP [RHEA:23864]
Step 5 of 6: (E)-4-hydroxy-3-methylbut-2-enyl-diphosphate synthase (flavodoxin) (EC 1.17.7.3). Genes: ispG (NATSA_00910, A0A8J7S6K9)
  (2E)-4-hydroxy-3-methylbut-2-enyl diphosphate + oxidized [flavodoxin] + H2O + 2 H(+) = 2-C-methyl-D-erythritol 2,4-cyclic diphosphate + reduced [flavodoxin] [RHEA:43604]
